Pathway: Aminobenzoate degradation - Massilia oculi
KEGG pathway mtim00627
Organism: Massilia oculi (Prokaryotes > Bacteria > Betaproteobacteria > Massilia)
Derived from the reference map by orthology, which does not show that the pathway is active here.
Class: Metabolism > Xenobiotics biodegradation and metabolism

## Reactions
  Anthranilate => Anthraniloyl-CoA. ATP + Anthranilate + CoA <=> AMP + Diphosphate + Anthraniloyl-CoA (R00982, EC 6.2.1.32). Catalysed by 2-aminobenzoate-CoA ligase: DIR46_05805.
  Anthraniloyl-CoA => 2-Amino-5-oxocyclohex-1-enecarbonyl-CoA. Anthraniloyl-CoA + Oxygen + 2 NADH + 2 H+ <=> 2-Amino-5-oxocyclohex-1-enecarbonyl-CoA + H2O + 2 NAD+ (R03998, EC 1.14.13.40). Catalysed by anthraniloyl-CoA monooxygenase: DIR46_23665.
  Anthraniloyl-CoA => 2-Amino-5-oxocyclohex-1-enecarbonyl-CoA. Anthraniloyl-CoA + Oxygen + 2 NADPH + 2 H+ <=> 2-Amino-5-oxocyclohex-1-enecarbonyl-CoA + H2O + 2 NADP+ (R03999, EC 1.14.13.40). Catalysed by anthraniloyl-CoA monooxygenase: DIR46_23665.
  Phenol => 4-Hydroxybenzoate. 4-Hydroxybenzoate <=> Phenol + CO2 (R01238, EC 4.1.1.61). Catalysed by flavin prenyltransferase: DIR46_14235.
  Benzamide => Benzoate. Benzamide + H2O <=> Benzoate + Ammonia (R05590, EC 3.5.1.4). Catalysed by amidase: DIR46_22340.
  3-Hydroxyaminophenol <=> Aminohydroquinone (R06988, EC 5.4.4.3). Catalysed by 3-(hydroxyamino)phenol mutase: glnA (DIR46_08230).
  3-Hydroxyaminophenol <=> 4-Aminocatechol (R09284, EC 5.4.4.3). Catalysed by 3-(hydroxyamino)phenol mutase: glnA.
